Protein biosynthesis > ribosome biogenesis > small ribosomal subunit (SSU) > SSU processome > pre-40S ribosomal subunit nuclear assembly > assembly factor (Rrp9/YAO1)
Miscanthus sinensis, MapMan bin assignment (PLAZA 5.0)

Identifier: 17.1.3.2.1.8
Parent bin: Protein biosynthesis > ribosome biogenesis > small ribosomal subunit (SSU) > SSU processome > pre-40S ribosomal subunit nuclear assembly

Genes assigned to this bin (2):
- Misin01G140800
- Misin02G134000
